L-threonine biosynthesis in Capnocytophaga felis

Class: Amino-acid biosynthesis. Proteins placed by automatic annotation (unreviewed entries).

Sub-pathway: L-threonine from L-aspartate
Step 1 of 5: aspartate kinase (EC 2.7.2.4). Genes: lysC (RCZ01_06220, A0A5M4B7H8)
  L-aspartate + ATP = 4-phospho-L-aspartate + ADP [RHEA:23776]
Step 1 of 5: aspartate kinase (EC 2.7.2.4); homoserine dehydrogenase (EC 1.1.1.3). Genes: RCZ01_03690 (A0A5M4B730)
  L-aspartate + ATP = 4-phospho-L-aspartate + ADP [RHEA:23776]
  L-homoserine + NAD(+) = L-aspartate 4-semialdehyde + NADH + H(+) [RHEA:15757]
  L-homoserine + NADP(+) = L-aspartate 4-semialdehyde + NADPH + H(+) [RHEA:15761]
Step 2 of 5: aspartate-semialdehyde dehydrogenase (EC 1.2.1.11). Genes: asd (RCZ01_09910, A0A5M4B7V3)
  L-aspartate 4-semialdehyde + phosphate + NADP(+) = 4-phospho-L-aspartate + NADPH + H(+) [RHEA:24284]
